# Streptomycin biosynthesis - Hydrocurvibacter sulfurireducens
KEGG pathway hsj00521
Organism: Hydrocurvibacter sulfurireducens (Prokaryotes > Bacteria > Campylobacterota > Hydrocurvibacte)
Genes are placed on KEGG's reference pathway by orthology. The organism may not use every step.
Only part of this genome's gene assignments is listed here.
Class: Metabolism > Biosynthesis of other secondary metabolites

[Reactions]
dTDP-glucose => dTDP-4-oxo-6-deoxy-D-glucose. dTDP-glucose <=> dTDP-4-oxo-6-deoxy-D-glucose + H2O (R06513, EC 4.2.1.46). Catalysed by dTDP-glucose 4,6-dehydratase: rfbB (WCY03_11130).
D-Glucose 1-phosphate <=> D-Glucose 6-phosphate (R08639, EC 5.4.2.2). Catalysed by phosphoglucomutase: pgm (WCY03_04870).

[Modules complete in this genome]
dTDP-L-Rha biosynthesis, Glc-1P => dTDP-L-Rha (M00793)
